Organism: Lactobacillus helveticus DPC 4571. Proteins placed by automatic annotation (unreviewed entries).

Sub-pathway: L-serine from 3-phospho-D-glycerate
Step 1 of 3: phosphoglycerate dehydrogenase (EC 1.1.1.95); 2-oxoglutarate reductase (EC 1.1.1.399). Genes: lhv_0049 (A8YW79)
  (2R)-3-phosphoglycerate + NAD(+) = 3-phosphooxypyruvate + NADH + H(+) [RHEA:12641]
  (R)-2-hydroxyglutarate + NAD(+) = 2-oxoglutarate + NADH + H(+) [RHEA:49612]

Pathway: L-serine biosynthesis (amino-acid biosynthesis) in Lactobacillus helveticus DPC 4571.
